A KEGG organism pathway
Organism: Algoriphagus sp. NBT04N3 (Prokaryotes > Bacteria > Bacteroidota > Algoriphagus)
Derived from the reference map by orthology, which does not show that the pathway is active here.

Reactions:
- Phenylacetyl-CoA => 2-(1,2-Epoxy-1,2-dihydrophenyl)acetyl-CoA. Phenylacetyl-CoA + Oxygen + NADPH + H+ <=> 2-(1,2-Epoxy-1,2-dihydrophenyl)acetyl-CoA + H2O + NADP+ (R09838, EC 1.14.13.149). Catalysed by ring-1,2-phenylacetyl-CoA epoxidase subunit PaaE: GYM62_11800.
- (3S)-3-Hydroxyadipyl-CoA => 3-Oxoadipyl-CoA. (3S)-3-Hydroxyadipyl-CoA + NAD+ <=> 3-Oxoadipyl-CoA + NADH + H+ (R06941, EC 1.1.1.157). Catalysed by 3-hydroxybutyryl-CoA dehydrogenase: GYM62_05910, GYM62_06075.
- Phenylpyruvate <=> L-Phenylalanine. L-Phenylalanine + 2-Oxoglutarate <=> Phenylpyruvate + L-Glutamate (R00694, EC 2.6.1.1, 2.6.1.9). Catalysed by aspartate aminotransferase: GYM62_06365, GYM62_20675; histidinol-phosphate aminotransferase: GYM62_04875, hisC (GYM62_07835).
- D-Phenylalanine => Phenylpyruvate. D-Phenylalanine + H2O + Quinone <=> Phenylpyruvate + Ammonia + Hydroquinone (R01374, EC 1.4.5.1). Catalysed by D-amino-acid dehydrogenase: GYM62_15745.
- Phenylpyruvate => 2-Hydroxyphenylacetate. Phenylpyruvate + Oxygen <=> 2-Hydroxyphenylacetate + CO2 (R01372, EC 1.13.11.27). Catalysed by 4-hydroxyphenylpyruvate dioxygenase: hppD (GYM62_06295).
- 2-Phenylacetamide => Phenylacetic acid. 2-Phenylacetamide + H2O <=> Phenylacetic acid + Ammonia (R02540, EC 3.5.1.4). Catalysed by amidase: GYM62_17600.
- L-Phenylalanine => 2-Phenylacetamide. L-Phenylalanine + Oxygen <=> 2-Phenylacetamide + CO2 (R00698, EC 1.11.1.21). Catalysed by catalase-peroxidase: katG (GYM62_02125), katG (GYM62_11165).
- L-Phenylalanine => Phenethylamine. L-Phenylalanine <=> Phenethylamine + CO2 (R00699, EC 4.1.1.28). Catalysed by aromatic-L-amino-acid/L-tryptophan decarboxylase: GYM62_17050, GYM62_17400.
- Phenethylamine <=> Phenylacetaldehyde. Phenethylamine + Oxygen + H2O <=> Phenylacetaldehyde + Ammonia + Hydrogen peroxide (R02613, EC 1.4.3.4). Catalysed by monoamine oxidase: GYM62_04690.
- L-Phenylalanine => L-Tyrosine. Tetrahydrobiopterin + L-Phenylalanine + Oxygen <=> Dihydrobiopterin + L-Tyrosine + H2O (R01795, EC 1.14.16.1). Catalysed by phenylalanine-4-hydroxylase: GYM62_01180.

This pathway is Phenylalanine metabolism - Algoriphagus sp. NBT04N3.
KEGG pathway algo00360
Class: Metabolism > Amino acid metabolism
